Sec pathway in Methylomarinovum caldicuralii IT-9

Genome GCF_033126985.1 (Gammaproteobacteria); 8 of 9 orthologous groups present.

- SecA, Preprotein translocase subunit SecA (COG0653): MCIT9_RS01795 (WP_317705723.1, 916 aa)
- SecB, Preprotein translocase subunit SecB (COG1952): MCIT9_RS11640 (WP_317705045.1, 151 aa)
- SecE, Preprotein translocase subunit SecE (COG0690): MCIT9_RS00615 (WP_317705523.1, 119 aa)
- SecG, Protein translocase subunit SecG (COG1314): MCIT9_RS02300 (WP_317705819.1, 123 aa)
- SecY, Preprotein translocase subunit SecY (COG0201): MCIT9_RS00450 (WP_317706670.1, 445 aa)
- Srp, Signal recognition particle GTPase Srp/Ffh (COG0541): MCIT9_RS05140 (WP_317706338.1, 454 aa)
- FtsY, Signal recognition particle GTPase FtsY (COG0552): MCIT9_RS10300 (WP_317704799.1, 674 aa)
- YidC, Membrane protein insertase Oxa1/YidC/SpoIIIJ (COG0706): MCIT9_RS13385 (WP_317705369.1, 924 aa), MCIT9_RS13615 (WP_317705413.1, 538 aa)
Not found in this genome: Oxa1 (COG1422)
